# Pseudomonas [fluorescens] SBW25

Carbohydrate-active enzymes of this genome, by CAZy family (locus or protein name [GenBank protein]).
Taxonomy ID: 216595
Lineage: cellular organisms; Bacteria; Pseudomonadati; Pseudomonadota; Gammaproteobacteria; Pseudomonadales; Pseudomonadaceae; Pseudomonas; Pseudomonas fluorescens group; Pseudomonas fluorescens; Pseudomonas [fluorescens] SBW25
Glycoside Hydrolases (GH) in 41 proteins; GlycosylTransferases (GT) in 42 proteins; Polysaccharide Lyases (PL) in 5 proteins; Carbohydrate Esterases (CE) in 4 proteins; Carbohydrate-Binding Modules (CBM) in 7 proteins

GH3
  PFLU_1562 (NagZ) [CAI2795848.1]
  PFLU_4082 [CAI2798277.1]
  PFLU_1399 (BglX) [CAI2795691.1]
GH8
  PFLU_0303 (WssD) [CAI2794628.1]
GH13
  PFLU_2762 [CAI2796987.1]
  PFLU_5039 [CAI2799186.1]
  PFLU_2761 [CAI2796986.1]
  PFLU_3321 [CAI2797536.1]
  PFLU_3367 [CAI2797580.1]
GH15
  PFLU_2088 [CAI2796350.1]
GH17
  PFLU_1811 [CAI2796091.1]
GH17+GT2
  PFLU_1260 [CAI2795556.1]
GH19
  PFLU_4131 [CAI2798330.1]
  PFLU_1186 [CAI2795487.1]
GH23
  PFLU_5035 [CAI2799183.1]
  PFLU_4604 [CAI2798771.1]
  PFLU_1689 [CAI2795971.1]
  PFLU_1549 [CAI2795835.1]
GH23+CBM50+CBM50
  PFLU_2642 [CAI2796872.1]
GH28
  PFLU_2286 (PehX) [CAI2796538.1]
GH33
  PFLU_5114 [CAI2799263.1]
GH39
  PFLU_2076 [CAI2796339.1]
GH50
  PFLU_1325 [CAI2795619.1]
GH68
  PFLU_2294 (LsC) [CAI2796546.1]
GH73
  PFLU_4452 [CAI2798629.1]
GH77
  PFLU_3366 [CAI2797579.1]
GH102
  PFLU_5714 [CAI2799850.1]
GH103
  PFLU_5421 [CAI2799563.1]
  PFLU_5414 [CAI2799556.1]
GH186
  PFLU_1207 (MdoD) [CAI2795507.1]
  PFLU_0373 (MdoG) [CAI2794697.1]
GHnc
  PFLU_0235 [CAI2794563.1]
  PFLU_2171 [CAI2796430.1]
  PFLU_3595 [CAI2797801.1]
  PFLU_1963 [CAI2796235.1]
  PFLU_4701 [CAI2798866.1]
  PFLU_5420 [CAI2799562.1]
GT2
  PFLU_3373 [CAI2797585.1]
  PFLU_3669 [CAI2797874.1]
  PFLU_3042 [CAI2797266.1]
  PFLU_2080 [CAI2796343.1]
  PFLU_0989 [CAI2795294.1]
  PFLU_0145 [CAI2794485.1]
  PFLU_0374 (MdoH) [CAI2794698.1]
  PFLU_0479 [CAI2794798.1]
  PFLU_0301 (WssB) [CAI2794626.1]
GT4
  PFLU_2077 [CAI2796340.1]
  PFLU_2074 [CAI2796337.1]
  PFLU_5164 [CAI2799311.1]
  PFLU_2075 [CAI2796338.1]
  PFLU_1660 [CAI2795944.1]
  PFLU_0464 (RfaG) [CAI2794784.1]
  PFLU_3671 [CAI2797876.1]
  PFLU_0478 [CAI2794797.1]
  PFLU_3673 [CAI2797878.1]
  PFLU_3666 [CAI2797871.1]
GT5
  PFLU_3364 [CAI2797577.1]
GT9
  PFLU_0462 (RfaF) [CAI2794782.1]
  PFLU_0463 (RfaC) [CAI2794783.1]
GT19
  PFLU_1283 (LpxB) [CAI2795579.1]
GT28
  PFLU_0947 (MurG) [CAI2795253.1]
GT30
  PFLU_0490 (KdtA) [CAI2794808.1]
GT35
  PFLU_0352 (GlgP) [CAI2794676.1]
GT51
  PFLU_5223 [CAI2799370.1]
  PFLU_6112 [CAI2800238.1]
  PFLU_0631 [CAI2794942.1]
  PFLU_5776 (MtgA) [CAI2799910.1]
  PFLU_0406 [CAI2794730.1]
GT83
  PFLU_4004 [CAI2798199.1]
  PFLU_3039 [CAI2797263.1]
GT104
  PFLU_1713 [CAI2795995.1]
GT119
  PFLU_0946 (FtsW) [CAI2795252.1]
  PFLU_5422 (MrdB) [CAI2799564.1]
GT121
  PFLU_0480 [CAI2794799.1]
GTnc
  PFLU_1217 [CAI2795517.1]
  PFLU_1655 [CAI2795939.1]
  PFLU_1654 [CAI2795938.1]
  PFLU_2747 [CAI2796973.1]
PL1
  PFLU_2269 [CAI2796521.1]
  PFLU_3229 [CAI2797445.1]
  PFLU_2293 (PnL) [CAI2796545.1]
PL4
  PFLU_2268 [CAI2796520.1]
PL5
  PFLU_0983 (AlgL) [CAI2795288.1]
CE4
  PFLU_4359 [CAI2798539.1]
CE4+GH153
  PFLU_0144 [CAI2794484.1]
CE9
  PFLU_5025 [CAI2799174.1]
CE11
  PFLU_0953 (LpxC) [CAI2795259.1]
CBM48+GH13
  PFLU_3369 [CAI2797581.1]
  PFLU_2763 [CAI2796988.1]
  PFLU_3365 [CAI2797578.1]
CBM50
  PFLU_0281 [CAI2794608.1]
  PFLU_0517 (AmiC) [CAI2794835.1]
  PFLU_1301 [CAI2795596.1]